# Acarbose and validamycin biosynthesis - Flavobacterium galactosidilyticum
KEGG pathway fgc00525
Organism: Flavobacterium galactosidilyticum (Prokaryotes > Bacteria > Bacteroidota > Flavobacterium)
The steps and any description are KEGG's general ones. This genome's genes are matched to them by orthology.
Class: Metabolism > Biosynthesis of other secondary metabolites

Reactions
  D-Glucose 1-phosphate => dTDP-glucose. dTTP + D-Glucose 1-phosphate <=> Diphosphate + dTDP-glucose (R02328, EC 2.7.7.24). Catalysed by glucose-1-phosphate thymidylyltransferase: rfbA (LNP27_00735), LNP27_03665, LNP27_14660.
  dTDP-glucose => dTDP-4-oxo-6-deoxy-D-glucose. dTDP-glucose <=> dTDP-4-oxo-6-deoxy-D-glucose + H2O (R06513, EC 4.2.1.46). Catalysed by dTDP-glucose 4,6-dehydratase: rfbB (LNP27_00740), LNP27_03805.
